# O-Antigen nucleotide sugar biosynthesis - Labilibaculum antarcticum
KEGG pathway mbas00541
Organism: Labilibaculum antarcticum (Prokaryotes > Bacteria > Bacteroidota > Labilibaculum)
Projected from a reference pathway through KEGG orthologs, so not all of it need apply to this organism.
Class: Metabolism > Glycan biosynthesis and metabolism

## CMP-KDO biosynthesis, ribulose-5P => CMP-KDO (module M00063, complete in this genome)
(1) D-Ribulose 5-phosphate <=> D-Arabinose 5-phosphate. D-Arabinose 5-phosphate <=> D-Ribulose 5-phosphate (R01530, EC 5.3.1.13). Catalysed by arabinose-5-phosphate isomerase: ALGA_1321.
(2) D-Arabinose 5-phosphate => 3-Deoxy-D-manno-octulosonate 8-phosphate. 3-Deoxy-D-manno-octulosonate 8-phosphate + Orthophosphate <=> Phosphoenolpyruvate + D-Arabinose 5-phosphate + H2O (R03254, EC 2.5.1.55). Catalysed by 2-dehydro-3-deoxyphosphooctonate aldolase (KDO 8-P synthase): ALGA_3126.
(3) 3-Deoxy-D-manno-octulosonate 8-phosphate => 3-Deoxy-D-manno-octulosonate. 3-Deoxy-D-manno-octulosonate 8-phosphate + H2O <=> 3-Deoxy-D-manno-octulosonate + Orthophosphate (R03350, EC 3.1.3.45). Catalysed by 3-deoxy-D-manno-octulosonate 8-phosphate phosphatase (KDO 8-P phosphatase): ALGA_2615.
(4) 3-Deoxy-D-manno-octulosonate => CMP-3-deoxy-D-manno-octulosonate. CTP + 3-Deoxy-D-manno-octulosonate <=> Diphosphate + CMP-3-deoxy-D-manno-octulosonate (R03351, EC 2.7.7.38). Catalysed by 3-deoxy-manno-octulosonate cytidylyltransferase (CMP-KDO synthetase): ALGA_2190.

## dTDP-L-Rha biosynthesis, Glc-1P => dTDP-L-Rha (module M00793, complete in this genome)
(1) D-Glucose 1-phosphate => dTDP-glucose. dTTP + D-Glucose 1-phosphate <=> Diphosphate + dTDP-glucose (R02328, EC 2.7.7.24). Catalysed by glucose-1-phosphate thymidylyltransferase: ALGA_0231, ALGA_1790, ALGA_3055.
(2) dTDP-glucose => dTDP-4-oxo-6-deoxy-D-glucose. dTDP-glucose <=> dTDP-4-oxo-6-deoxy-D-glucose + H2O (R06513, EC 4.2.1.46). Catalysed by dTDP-glucose 4,6-dehydratase: ALGA_0227, ALGA_1942.
(3) dTDP-4-oxo-6-deoxy-D-glucose <=> dTDP-4-dehydro-beta-L-rhamnose (R06514, EC 5.1.3.13). Catalysed by dTDP-4-dehydrorhamnose 3,5-epimerase: ALGA_0229, ALGA_3054.
(4) dTDP-4-dehydro-beta-L-rhamnose => dTDP-L-rhamnose. dTDP-L-rhamnose + NADP+ <=> dTDP-4-dehydro-beta-L-rhamnose + NADPH + H+ (R02777, EC 1.1.1.133). Catalysed by dTDP-4-dehydrorhamnose reductase: ALGA_0228, ALGA_0244, ALGA_3053.

## UDP-GalNAcA biosynthesis, UDP-GlcNAc => UDP-GalNAcA (module M01036, complete in this genome)
(1) UDP-N-acetyl-alpha-D-glucosamine => UDP-N-acetyl-2-amino-2-deoxy-D-glucuronate. UDP-N-acetyl-alpha-D-glucosamine + 2 NAD+ + H2O <=> UDP-N-acetyl-2-amino-2-deoxy-D-glucuronate + 2 NADH + 2 H+ (R00421, EC 1.1.1.136). Catalysed by UDP-N-acetyl-D-glucosamine/UDP-N-acetyl-D-galactosamine dehydrogenase: ALGA_4351.
(2) UDP-N-acetyl-2-amino-2-deoxy-D-glucuronate <=> UDP-N-acetyl-D-galactosaminuronic acid (R08706, EC 5.1.3.45). Catalysed by UDP-N-acetylglucosamine/UDP-N-acetyl-alpha-D-glucosaminouronate 4-epimerase: ALGA_4350.
(3) From the substrate of step 1: UDP-N-acetyl-alpha-D-glucosamine <=> UDP-N-acetyl-D-galactosamine (R00418, EC 5.1.3.7). Catalysed by UDP-N-acetylglucosamine/UDP-N-acetyl-alpha-D-glucosaminouronate 4-epimerase: ALGA_4350.
(4) UDP-N-acetyl-D-galactosamine => UDP-N-acetyl-D-galactosaminuronic acid. UDP-N-acetyl-D-galactosamine + 2 NAD+ + H2O <=> UDP-N-acetyl-D-galactosaminuronic acid + 2 NADH + 2 H+ (R06894, EC 1.1.1.-). Catalysed by UDP-N-acetyl-D-glucosamine/UDP-N-acetyl-D-galactosamine dehydrogenase: ALGA_4351.

## GDP-L-Col biosynthesis, GDP-Man => GDP-L-Col (module M01017, complete in this genome)
(1) GDP-mannose => GDP-4-dehydro-6-deoxy-D-mannose. GDP-mannose <=> GDP-4-dehydro-6-deoxy-D-mannose + H2O (R00888, EC 4.2.1.47). Catalysed by GDPmannose 4,6-dehydratase: ALGA_0235.
(2) GDP-4-dehydro-6-deoxy-D-mannose => GDP-4-dehydro-3,6-dideoxy-alpha-D-mannose. GDP-4-dehydro-6-deoxy-D-mannose + L-Glutamate <=> GDP-4-dehydro-3,6-dideoxy-alpha-D-mannose + 2-Oxoglutarate + Ammonia (R11409, EC 4.2.1.168). Catalysed by GDP-4-dehydro-6-deoxy-alpha-D-mannose 3-dehydratase: ALGA_0233.
(3) GDP-4-dehydro-3,6-dideoxy-alpha-D-mannose => GDP-beta-L-colitose. GDP-beta-L-colitose + NAD+ <=> GDP-4-dehydro-3,6-dideoxy-alpha-D-mannose + NADH + H+ (R10420, EC 1.1.1.356). Catalysed by GDP-L-colitose synthase: ALGA_0234. Alternatively: GDP-beta-L-colitose + NADP+ <=> GDP-4-dehydro-3,6-dideoxy-alpha-D-mannose + NADPH + H+ (R10421, EC 1.1.1.356). Catalysed by GDP-L-colitose synthase: ALGA_0234.

## UDP-ManNAcA biosynthesis, UDP-GlcNAc => UDP-ManNAcA (module M01014, complete in this genome)
(1) UDP-N-acetyl-alpha-D-glucosamine <=> UDP-N-acetyl-D-mannosamine (R00420, EC 5.1.3.14). Catalysed by UDP-N-acetylglucosamine 2-epimerase (non-hydrolysing): ALGA_0511.
(2) UDP-N-acetyl-D-mannosamine => UDP-N-acetyl-D-mannosaminouronate. UDP-N-acetyl-D-mannosamine + 2 NAD+ + H2O <=> UDP-N-acetyl-D-mannosaminouronate + 2 NADH + 2 H+ (R03317, EC 1.1.1.336). Catalysed by UDP-N-acetyl-D-mannosaminuronic acid dehydrogenase: ALGA_0512.

## ADP-LDmanHep biosynthesis, sedoheptulose-7P => ADP-LDmanHep (module M00064, partly present)
(1) Sedoheptulose 7-phosphate <=> D-glycero-beta-D-manno-Heptose 7-phosphate (R05645, EC 5.3.1.28). Catalysed by D-sedoheptulose 7-phosphate isomerase: ALGA_1383.
(2) D-glycero-beta-D-manno-Heptose 7-phosphate => D-glycero-beta-D-manno-Heptose 1,7-bisphosphate. ATP + D-glycero-beta-D-manno-Heptose 7-phosphate <=> ADP + D-glycero-beta-D-manno-Heptose 1,7-bisphosphate (R05646, EC 2.7.1.167). Catalysed by D-glycero-beta-D-manno-heptose-7-phosphate kinase: ALGA_1273.
(3) D-glycero-beta-D-manno-Heptose 1,7-bisphosphate => D-glycero-beta-D-manno-Heptose 1-phosphate. D-glycero-beta-D-manno-Heptose 1,7-bisphosphate + H2O <=> D-glycero-beta-D-manno-Heptose 1-phosphate + Orthophosphate (R05647, EC 3.1.3.82). Catalysed by D-glycero-D-manno-heptose 1,7-bisphosphate phosphatase: ALGA_1034.
(4) D-glycero-beta-D-manno-Heptose 1-phosphate => ADP-D-glycero-beta-D-manno-heptose. ATP + D-glycero-beta-D-manno-Heptose 1-phosphate <=> Diphosphate + ADP-D-glycero-beta-D-manno-heptose (R05644, EC 2.7.7.70). Catalysed by D-glycero-beta-D-manno-heptose 1-phosphate adenylyltransferase: ALGA_1937.
(5) ADP-D-glycero-beta-D-manno-heptose => ADP-L-glycero-beta-D-manno-heptose. Reaction R05176. No gene is listed for this step.

## GDP-DDmanHep biosynthesis, sedoheptulose-7P => GDP-DDmanHep (module M01028, partly present)
(1) Sedoheptulose 7-phosphate <=> D-glycero-alpha-D-manno-Heptose 7-phosphate (R09769, EC 5.3.1.28). Catalysed by D-sedoheptulose 7-phosphate isomerase: ALGA_1383.
(2) D-glycero-alpha-D-manno-Heptose 7-phosphate => D-glycero-alpha-D-manno-Heptose 1,7-bisphosphate. Reaction R09770. No gene is listed for this step.
(3) D-glycero-alpha-D-manno-Heptose 1,7-bisphosphate => D-glycero-alpha-D-manno-Heptose 1-phosphate. D-glycero-alpha-D-manno-Heptose 1,7-bisphosphate + H2O <=> D-glycero-alpha-D-manno-Heptose 1-phosphate + Orthophosphate (R09771, EC 3.1.3.83). Catalysed by D-glycero-D-manno-heptose 1,7-bisphosphate phosphatase: ALGA_1034.
(4) D-glycero-alpha-D-manno-Heptose 1-phosphate => GDP-D-glycero-alpha-D-manno-heptose. Reaction R09772. No gene is listed for this step.

## Further reactions
* UDP-glucose => UDP-glucuronate. UDP-glucose + H2O + 2 NAD+ <=> UDP-glucuronate + 2 NADH + 2 H+ (R00286, EC 1.1.1.22). Catalysed by UDPglucose 6-dehydrogenase: ALGA_0248, ALGA_2115, ALGA_3057.
* GDP-4-dehydro-6-deoxy-D-mannose => GDP-L-fucose. GDP-L-fucose + NADP+ <=> GDP-4-dehydro-6-deoxy-D-mannose + NADPH + H+ (R05692, EC 1.1.1.271). Catalysed by GDP-L-fucose synthase: ALGA_0234.
* D-Mannose 1-phosphate <=> GDP-mannose. GTP + D-Mannose 1-phosphate <=> Diphosphate + GDP-mannose (R00885, EC 2.7.7.13). Catalysed by mannose-1-phosphate guanylyltransferase: ALGA_0225, ALGA_1928.

## Modules complete in this genome
* CMP-KDO biosynthesis, ribulose-5P => CMP-KDO (M00063)
* dTDP-L-Rha biosynthesis, Glc-1P => dTDP-L-Rha (M00793)
* GDP-L-Fuc biosynthesis, GDP-Man => GDP-L-Fuc (M01016)
* UDP-GalNAcA biosynthesis, UDP-GlcNAc => UDP-GalNAcA (M01036)
* GDP-L-Col biosynthesis, GDP-Man => GDP-L-Col (M01017)
* UDP-ManNAcA biosynthesis, UDP-GlcNAc => UDP-ManNAcA (M01014)
